Organism: Glycine max
Source: MapMan bin assignment (PLAZA 5.0)

Genes assigned to this bin (2):
- LOC100812086 (F-box/kelch-repeat protein SKIP25)
- LOC100783435 (F-box/kelch-repeat protein SKIP25)

MapMan bin: Phytohormone action > strigolactone > perception and signal transduction > signal transducer (KUF1)
Identifier: 11.9.2.4
Parent bin: Phytohormone action > strigolactone > perception and signal transduction
